One subsystem of 2588991.3 (emmamglass/ProbioticsAndWomensHealth), a genome-scale metabolic model of Streptococcus symci: 11 reactions and 5 genes.
The model file names no subsystems; reactions are grouped by the subsystem or pathway that their identifiers have in BiGG, VMH, KEGG or MetaCyc, so a group may be only a fragment of its pathway.
Gene identifiers with a prefix, such as std:SPPN_04345, appear to be sequence matches in KEGG and can belong to other species.

1. Valine Transaminase, EC 2.6.1.42, 2.6.1.6
   2-Oxoglutarate + L-Valine <=> 3-Methyl-2-oxobutanoate + L-Glutamate  (cytosol)
   Genes: std:SPPN_04345

2. Isoleucine Transaminase, EC 2.6.1.42
   L-Isoleucine + 2-Oxoglutarate <=> 3MOP + L-Glutamate  (cytosol)
   Genes: std:SPPN_04345

3. BRANCHED-CHAINAMINOTRANSFERLEU-RXN, EC 2.6.1.42, 2.6.1.6, 2.6.1.67
   L-Leucine + 2-Oxoglutarate <=> 4MOP + L-Glutamate  (cytosol)
   Genes: std:SPPN_04345

4. 3-methyl-2-oxobutanoate dehydrogenase, 4-Methyl-2-oxopentanoate transforming, EC 1.2.4.4
   TPP + H+ + 4MOP <=> 3-Methyl-1-hydroxybutyl-TPP + CO2  (cytosol)
   Genes: sfc:Spiaf_2502 or ara:Arad_3395

5. 3-methyl-2-oxobutanoate dehydrogenase, 3-Methyl-2-oxopentanoate transforming, EC 1.2.4.4
   TPP + H+ + 3MOP <=> 2-Methyl-1-hydroxybutyl-TPP + CO2  (cytosol)
   Genes: sfc:Spiaf_2502 or ara:Arad_3395

6. 3-methyl-2-oxobutanoate dehydrogenase, EC 1.2.4.4
   TPP + H+ + 3-Methyl-2-oxobutanoate <=> CO2 + 2-Methyl-1-hydroxypropyl-TPP  (cytosol)
   Genes: sfc:Spiaf_2502 or ara:Arad_3395

7. 3-methyl-2-oxobutanoate dehydrogenase, 2-Methyl-1-hydroxypropyl-ThPP transforming, EC 1.2.4.4
   2-Methyl-1-hydroxypropyl-TPP + Lipoamide <=> TPP + S-(2-Methylpropionyl)-dihydrolipoamide  (cytosol)
   Genes: sfc:Spiaf_2502 or ara:Arad_3395

8. (S)-3-Hydroxyisobutyryl-CoA hydro-lyase, EC 4.2.1.17
   Methacrylyl-CoA + H2O <=> (S)-3-Hydroxyisobutyryl-CoA  (cytosol)
   Genes: dex:HWD60_13890

9. Unsaturated Acyl-Coa Hydratase, EC 4.2.1.17
   2-methyl-3-hydroxy-butyryl-CoA <=> Tiglyl-CoA + H2O  (cytosol)
   Genes: dex:HWD60_13890

10. Isovaleryl-Coa Dehydrogenase, EC 1.3.8.4, 1.3.99.10, 1.3.99.3
   Isovaleryl-CoA + FAD <=> FADH2 + Dimethylacryloyl-CoA  (cytosol)
   Genes: ilo:IL0874

11. Enoyl-Coa Hydratase, 3-Hydroxyisovaleryl-Coa Forming, EC 4.2.1.17
   Dimethylacryloyl-CoA + H2O <=> 3-Hydroxyisovaleryl-CoA  (cytosol)
   Genes: dex:HWD60_13890

Genes: std:SPPN_04345, dex:HWD60_13890, sfc:Spiaf_2502, ara:Arad_3395, ilo:IL0874

Subsystem: Valine, leucine and isoleucine degradation